L-histidine degradation into L-glutamate in Virgibacillus profundi

Class: Amino-acid degradation. Proteins placed by automatic annotation (unreviewed entries).

Sub-pathway: N-formimidoyl-L-glutamate from L-histidine
Step 1 of 3: histidine ammonia-lyase (EC 4.3.1.3). Genes: hutH (CIL05_01985, A0A2A2III8)
  L-histidine = trans-urocanate + NH4(+) [RHEA:21232]
Step 2 of 3: urocanate hydratase (EC 4.2.1.49). Genes: hutU (CIL05_01980, A0A2A2IJF0)
  4-imidazolone-5-propanoate = trans-urocanate + H2O [RHEA:13101]
Step 3 of 3: imidazolonepropionase (EC 3.5.2.7). Genes: hutI (CIL05_01975, A0A2A2IK02)
  4-imidazolone-5-propanoate + H2O = N-formimidoyl-L-glutamate [RHEA:23660]
